Riboflavin biosynthesis in Idiomarina tyrosinivorans

Class: Cofactor biosynthesis. Proteins placed by automatic annotation (unreviewed entries).

Sub-pathway: 2-hydroxy-3-oxobutyl phosphate from D-ribulose 5-phosphate
Step 1 of 1: 3,4-dihydroxy-2-butanone-4-phosphate synthase (EC 4.1.99.12). Genes: ribB (CWI84_10630, A0A432ZL84)
  D-ribulose 5-phosphate = (2S)-2-hydroxy-3-oxobutyl phosphate + formate + H(+) [RHEA:18457]

Sub-pathway: 5-amino-6-(D-ribitylamino)uracil from GTP
Step 2 of 4: diaminohydroxyphosphoribosylaminopyrimidine deaminase (EC 3.5.4.26); 5-amino-6-(5-phosphoribosylamino)uracil reductase (EC 1.1.1.193). Genes: ribD (CWI84_10635, A0A432ZLD3)
  2,5-diamino-6-hydroxy-4-(5-phosphoribosylamino)-pyrimidine + H2O + H(+) = 5-amino-6-(5-phospho-D-ribosylamino)uracil + NH4(+) [RHEA:21868]
  5-amino-6-(5-phospho-D-ribitylamino)uracil + NADP(+) = 5-amino-6-(5-phospho-D-ribosylamino)uracil + NADPH + H(+) [RHEA:17845]

Sub-pathway: riboflavin from 2-hydroxy-3-oxobutyl phosphate and 5-amino-6-(D-ribitylamino)uracil
Step 1 of 2: 6,7-dimethyl-8-ribityllumazine synthase (EC 2.5.1.78). Genes: ribH (CWI84_04060, A0A432ZSF9)
  (2S)-2-hydroxy-3-oxobutyl phosphate + 5-amino-6-(D-ribitylamino)uracil = 6,7-dimethyl-8-(1-D-ribityl)lumazine + phosphate + 2 H2O + H(+) [RHEA:26152]
